TCA cycle in Winogradskyella PG-2

Genome GCF_000828715.1 (Bacteroidota); 11 of 16 orthologous groups present.

- GltA, Citrate synthase (COG0372; EC 2.3.3.16): WPG_RS02490 (WP_045468943.1, 428 aa)
  oxaloacetate + acetyl-CoA + H2O = citrate + CoA + H(+)
- AcnA, Aconitase A (COG1048; EC 4.2.1.3): WPG_RS00210 (WP_045467830.1, 755 aa)
  citrate = D-threo-isocitrate
- IcdM, Isocitrate dehydrogenase (COG2838; EC 1.1.1.42): WPG_RS01150 (WP_045468293.1, 740 aa)
  D-threo-isocitrate + NADP(+) = 2-oxoglutarate + CO2 + NADPH
- LeuB, Isocitrate dehydrogenase (COG0473; EC 1.1.1.42): WPG_RS09045 (WP_045471544.1, 372 aa)
  D-threo-isocitrate + NADP(+) = 2-oxoglutarate + CO2 + NADPH
- SucA, 2-oxoglutarate dehydrogenase complex, dehydrogenase (E1) component (COG0567; EC 1.2.4.2): WPG_RS04845 (WP_045470062.1, 921 aa)
  N(6)-[(R)-lipoyl]-L-lysyl-[protein] + 2-oxoglutarate + H(+) = N(6)-[(R)-S(8)-succinyldihydrolipoyl]-L-lysyl-[protein] + CO2
- SucD, Succinyl-CoA synthetase, alpha subunit (COG0074; EC 6.2.1.5): WPG_RS15500 (WP_045474325.1, 290 aa)
  succinate + ATP + CoA = succinyl-CoA + ADP + phosphate
- SucC, Succinyl-CoA synthetase, beta subunit (COG0045; EC 6.2.1.5): WPG_RS01550 (WP_045468484.1, 396 aa)
  succinate + ATP + CoA = succinyl-CoA + ADP + phosphate
- SdhA, Succinate dehydrogenase, flavoprotein subunit (COG1053; EC 1.3.5.1): WPG_RS05635 (WP_045470291.1, 665 aa)
  a quinone + succinate = fumarate + a quinol
- SdhB/FrdB, Succinate dehydrogenase, Fe-S protein subunit (COG0479; EC 1.3.5.1): WPG_RS05630 (WP_045470289.1, 248 aa)
  a quinone + succinate = fumarate + a quinol
- FumC, Fumarase hydratase, class II (COG0114; EC 4.2.1.2): WPG_RS15845 (WP_045474462.1, 465 aa)
  (S)-malate = fumarate + H2O
- Mdh, Malate dehydrogenase (COG0039; EC 1.1.1.37): WPG_RS02190 (WP_045468808.1, 308 aa)
  (S)-malate + NAD(+) = oxaloacetate + NADH + H(+)
Not found in this genome: AcnB (COG1049), Icd (COG0538), TtdA (COG1951), FumA (COG1838), AllD (COG2055)
